# Francisella philomiragia 18844

Carbohydrate-active enzymes of this genome, by CAZy family (locus or protein name [GenBank protein]).
Taxonomy ID: 28110
Lineage: cellular organisms; Bacteria; Pseudomonadati; Pseudomonadota; Gammaproteobacteria; Thiotrichales; Francisellaceae; Francisella
Glycoside Hydrolases (GH) in 22 proteins; GlycosylTransferases (GT) in 32 proteins; Carbohydrate Esterases (CE) in 2 proteins; Auxiliary Activitys (AA) in 2 proteins; Carbohydrate-Binding Modules (CBM) in 13 proteins

GH3 (1): IMS64_04150 [QUE32204.1]
GH18 (2): IMS64_08375 [QUE31221.1]; IMS64_07495 [QUE31058.1]
GH18+CBM5+CBM5+CBM5 (1): IMS64_02835 [QUE31955.1]
GH20 (1): IMS64_05325 [QUE30660.1]
GH23 (2): IMS64_02140 [QUE31826.1]; IMS64_02145 [QUE31827.1]
GH32 (1): IMS64_09445 [QUE31417.1]
GH37 (1): IMS64_06380 [QUE30852.1]
GH73 (2): IMS64_04560 [QUE32364.1]; IMS64_06060 [QUE30797.1]
GH77 (1): IMS64_02290 (MalQ) [QUE31855.1]
GH102 (1): IMS64_06150 [QUE30814.1]
GHnc (3): IMS64_04675 [QUE32301.1]; IMS64_05050 [QUE30607.1]; IMS64_00165 [QUE31460.1]
GT2 (13): IMS64_07800 [QUE31115.1]; IMS64_06780 [QUE30925.1]; IMS64_06955 [QUE30958.1]; IMS64_06880 [QUE30943.1]; IMS64_05750 [QUE30737.1]; IMS64_06960 (fragment) [QUE30959.1]; IMS64_06935 [QUE30954.1]; IMS64_01250 [QUE31663.1]; IMS64_06900 [QUE30947.1]; IMS64_02425 [QUE31881.1]; IMS64_05745 [QUE30736.1]; IMS64_06860 [QUE30940.1]; IMS64_07080 [QUE30982.1]
GT2+GT2 (1): IMS64_07065 [QUE30980.1]
GT4 (7): IMS64_05795 [QUE30746.1]; IMS64_06865 [QUE30941.1]; IMS64_05740 [QUE30735.1]; IMS64_06010 [QUE30787.1]; IMS64_06870 [QUE30942.1]; IMS64_06910 [QUE30949.1]; IMS64_05755 [QUE30738.1]
GT5 (1): IMS64_02280 (GlgA) [QUE31853.1]
GT19 (1): IMS64_07400 (LpxB) [QUE31042.1]
GT28 (1): IMS64_05655 (MurG) [QUE30723.1]
GT30 (1): IMS64_07370 (WaaA) [QUE31037.1]
GT35 (1): IMS64_02285 (GlgP) [QUE31854.1]
GT56 (1): IMS64_05785 [QUE30744.1]
GT119 (1): IMS64_02415 (FtsW) [QUE31879.1]
GTnc (4): IMS64_06020 [QUE30789.1]; IMS64_09435 [QUE31415.1]; IMS64_00325 [QUE31489.1]; IMS64_06990 (PseG) [QUE30965.1]
CE9 (1): IMS64_05245 (NagA) [QUE30644.1]
CE11 (1): IMS64_00505 [QUE31523.1]
AA10+CBM5 (1): IMS64_05640 [QUE30720.1]
AA10+CBM73+CBM5 (1): IMS64_07440 [QUE31050.1]
CBM48+GH13 (2): IMS64_02260 (PulA) [QUE31849.1]; IMS64_02265 (GlgB) [QUE31850.1]
CBM73+CBM5+GH18 (2): IMS64_02855 [QUE31958.1]; IMS64_02850 [QUE31957.1]
CBM73+CBM73 (1): IMS64_01300 [QUE31671.1]
CBM73+GH18 (1): IMS64_08985 [QUE31333.1]
CBM73+GH19 (1): IMS64_01325 [QUE32338.1]